# Alanine, aspartate and glutamate metabolism - Weissella jogaejeotgali
KEGG pathway wjo00250
Organism: Weissella jogaejeotgali (Prokaryotes > Bacteria > Bacilli > Weissella)
Projected from a reference pathway through KEGG orthologs, so not all of it need apply to this organism.
Class: Metabolism > Amino acid metabolism

Reactions
  Succinate semialdehyde => Succinate. Succinate semialdehyde + NAD+ + H2O <=> Succinate + NADH + H+ (R00713, EC 1.2.1.16). Catalysed by succinate-semialdehyde dehydrogenase / glutarate-semialdehyde dehydrogenase: FOL01_0223, FOL01_1877, FOL01_0876.
  Succinate semialdehyde => Succinate. Succinate semialdehyde + NADP+ + H2O <=> Succinate + NADPH + H+ (R00714, EC 1.2.1.16, 1.2.1.79). Catalysed by succinate-semialdehyde dehydrogenase / glutarate-semialdehyde dehydrogenase: FOL01_0223, FOL01_1877, FOL01_0876.
  L-Glutamate <=> Ammonia + 2-Oxoglutarate. L-Glutamate + NADP+ + H2O <=> 2-Oxoglutarate + Ammonia + NADPH + H+ (R00248, EC 1.4.1.4). Catalysed by glutamate dehydrogenase (NADP+): FOL01_0188.
  L-Glutamate => L-Glutamine. ATP + L-Glutamate + Ammonia <=> ADP + Orthophosphate + L-Glutamine (R00253, EC 6.3.1.2). Catalysed by glutamine synthetase: FOL01_1566.
  L-Glutamine => Ammonia + L-Glutamate. L-Glutamine + H2O <=> L-Glutamate + Ammonia (R00256, EC 3.5.1.2, 6.3.5.5). Catalysed by carbamoyl-phosphate synthase large subunit: FOL01_0592, FOL01_1684; carbamoyl-phosphate synthase small subunit: FOL01_0591, FOL01_1685; phosphoribosylformylglycinamidine synthase subunit PurQ / glutaminase: FOL01_0287.
  L-Glutamine => Carbamoyl phosphate. 2 ATP + L-Glutamine + HCO3- + H2O <=> 2 ADP + Orthophosphate + L-Glutamate + Carbamoyl phosphate (R00575, EC 6.3.5.5). Catalysed by carbamoyl-phosphate synthase large subunit: FOL01_0592, FOL01_1684; carbamoyl-phosphate synthase small subunit: FOL01_0591, FOL01_1685.
  L-Glutamine => D-Glucosamine 6-phosphate. L-Glutamine + D-Fructose 6-phosphate <=> L-Glutamate + D-Glucosamine 6-phosphate (R00768, EC 2.6.1.16). Catalysed by glutamine---fructose-6-phosphate transaminase (isomerizing): FOL01_0788.
  L-Glutamine => 5-Phosphoribosylamine. 5-Phosphoribosylamine + Diphosphate + L-Glutamate <=> L-Glutamine + 5-Phospho-alpha-D-ribose 1-diphosphate + H2O (R01072, EC 2.4.2.14). Catalysed by amidophosphoribosyltransferase: FOL01_0289.
  L-Asparagine => L-Aspartate. L-Asparagine + H2O <=> L-Aspartate + Ammonia (R00485, EC 3.5.1.1). Catalysed by L-asparaginase: FOL01_1845.
  L-Aspartate <=> D-Aspartate (R00491, EC 5.1.1.13). Catalysed by aspartate racemase: FOL01_0552.
  L-Aspartate => N6-(1,2-Dicarboxyethyl)-AMP. GTP + IMP + L-Aspartate <=> GDP + Orthophosphate + N6-(1,2-Dicarboxyethyl)-AMP (R01135, EC 6.3.4.4). Catalysed by adenylosuccinate synthase: FOL01_0376.
  N6-(1,2-Dicarboxyethyl)-AMP => Fumarate. N6-(1,2-Dicarboxyethyl)-AMP <=> Fumarate + AMP (R01083, EC 4.3.2.2). Catalysed by adenylosuccinate lyase: FOL01_0594.
  L-Aspartate => N-Carbamoyl-L-aspartate. Carbamoyl phosphate + L-Aspartate <=> Orthophosphate + N-Carbamoyl-L-aspartate (R01397, EC 2.1.3.2). Catalysed by aspartate carbamoyltransferase catalytic subunit: FOL01_1687.
  L-Aspartate => N-(L-Arginino)succinate. ATP + L-Citrulline + L-Aspartate <=> AMP + Diphosphate + N-(L-Arginino)succinate (R01954, EC 6.3.4.5). Catalysed by argininosuccinate synthase: FOL01_0343.
  N-(L-Arginino)succinate => Fumarate. N-(L-Arginino)succinate <=> Fumarate + L-Arginine (R01086, EC 4.3.2.1). Catalysed by argininosuccinate lyase: FOL01_0344.

Compounds on the reference map, across all species
Ammonia; Pyruvate; L-Glutamate; 2-Oxoglutarate; Oxaloacetate; L-Alanine; Succinate; L-Aspartate; L-Glutamine; Fumarate; L-Asparagine; Citrate; Carbamoyl phosphate; Succinate semialdehyde; 4-Aminobutanoate; D-Glucosamine 6-phosphate; D-Aspartate; N-Carbamoyl-L-aspartate; 2-Oxoglutaramate; N-Acetyl-L-aspartate; 2-Oxosuccinamate; 5-Phosphoribosylamine; N-(L-Arginino)succinate; N6-(1,2-Dicarboxyethyl)-AMP; (S)-1-Pyrroline-5-carboxylate; N-Acetylaspartylglutamate; beta-Citryl-L-glutamate; N-Acetylaspartylglutamylglutamate

Related pathways
  Glycolysis / Gluconeogenesis; Citrate cycle (TCA cycle); Arginine biosynthesis; Purine metabolism; Pyrimidine metabolism; Glycine, serine and threonine metabolism; Monobactam biosynthesis; Lysine biosynthesis; Arginine and proline metabolism; Cyanoamino acid metabolism; D-Amino acid metabolism; Glutathione metabolism; Amino sugar and nucleotide sugar metabolism; Pyruvate metabolism; Glyoxylate and dicarboxylate metabolism; Butanoate metabolism; C5-Branched dibasic acid metabolism; Nicotinate and nicotinamide metabolism; Pantothenate and CoA biosynthesis; Nitrogen metabolism
